Glucan Metabolism in Marinomonas spartinae CECT 8886
Subsystem of EMBL GEMs Marinomonas spartinae CECT 8886, a genome-scale metabolic model of Marinomonas spartinae CECT 8886. It holds 5 reactions and 2 genes.
The model file names no subsystems; reactions are grouped by the subsystem or pathway that their identifiers have in BiGG, VMH, KEGG or MetaCyc, so a group may be only a fragment of its pathway.

1. Glucan hydrolysis by beta-1,4- and beta-1,3 glucosidase (GLS)
   3 H2O + Beta-1,3/1,4-glucan (Barley, n=4, Glc beta1->3,4 Glc) → 4 D-Glucose  (cytosol)
   Genes: WP_067012151.1

2. Glucan hydrolysis by beta-1,4- and beta-1,3 glucosidase (GLS2)
   5 H2O + Beta-1,3/1,4-glucan (Barley, n=6, Glc beta1->3,4 Glc) → 6 D-Glucose  (cytosol)
   Genes: WP_067012151.1

3. Glucan hydrolysis by beta-1,4- and beta-1,3 glucosidase (GLS2e)
   249 H2O + Beta-1,3/1,4-glucan (Barley, n=1500, Glc beta1->3,4 Glc) → 250 Beta-1,3/1,4-glucan (Barley, n=6, Glc beta1->3,4 Glc)  (extracellular space)
   Genes: WP_067020301.1

4. Glucan hydrolysis by beta-1,4- and beta-1,3 glucosidase (GLS3e)
   309 H2O + Beta-1,3/1,4-glucan (Barley, n=1500, Glc beta1->3,4 Glc) → 180 Beta-1,3/1,4-glucan (Barley, n=4, Glc beta1->3,4 Glc) + 130 Beta-1,3/1,4-glucan (Barley, n=6, Glc beta1->3,4 Glc)  (extracellular space)
   Genes: WP_067020301.1

5. Glucan hydrolysis by beta-1,4- and beta-1,3 glucosidase (GLSe)
   374 H2O + Beta-1,3/1,4-glucan (Barley, n=1500, Glc beta1->3,4 Glc) → 375 Beta-1,3/1,4-glucan (Barley, n=4, Glc beta1->3,4 Glc)  (extracellular space)
   Genes: WP_067020301.1

Genes: WP_067012151.1, WP_067020301.1